Clusters of the STRING functional association network
Organism: Lupinus angustifolius

Mixed, incl. Movement in host, and Domain of unknown function DUF641, plant: TanjilG_08762, TanjilG_12996, TanjilG_15169, TanjilG_19229, TanjilG_25813, TanjilG_02774, TanjilG_24441, TanjilG_09172, TanjilG_23127, TanjilG_02894, TanjilG_17826, TanjilG_27046, TanjilG_17100, TanjilG_03907, TanjilG_29430, TanjilG_30171, TanjilG_01322, TanjilG_17789, TanjilG_31541
Mixed, incl. Domain of unknown function DUF641, plant, and Transport of virus in multicellular host: TanjilG_08762, TanjilG_12996, TanjilG_15169, TanjilG_19229, TanjilG_23127, TanjilG_02894, TanjilG_17826, TanjilG_27046, TanjilG_03907, TanjilG_29430, TanjilG_30171, TanjilG_01322, TanjilG_17789, TanjilG_31541
Mixed, incl. Cytokinin-induced F-Box protein AT3G44326-like, and Protein of unknown function DUF1685: TanjilG_23127, TanjilG_02894, TanjilG_17826, TanjilG_29430, TanjilG_01322
mRNA decay by 5 to 3 exoribonuclease, and NUDIX domain: TanjilG_19497, TanjilG_09917, TanjilG_25049, TanjilG_25232, TanjilG_31121, TanjilG_31982, TanjilG_20514, TanjilG_30722, TanjilG_08357, TanjilG_06658, TanjilG_08897, TanjilG_02562, TanjilG_12953, TanjilG_08896, TanjilG_26557, TanjilG_17871, TanjilG_01513, TanjilG_27142, TanjilG_12625, TanjilG_08494, TanjilG_32323, TanjilG_32637, TanjilG_23359, TanjilG_01320, TanjilG_27893, TanjilG_08134, TanjilG_31772, TanjilG_21299, TanjilG_21294, TanjilG_04582
Mixed, incl. Transport of virus in multicellular host, and Uncharacterized protein At4g22758-like: TanjilG_12996, TanjilG_27046, TanjilG_03907, TanjilG_30171, TanjilG_17789
Mixed, incl. Nucleotide-sugar transporter, and Movement in host: TanjilG_25813, TanjilG_02774, TanjilG_24441, TanjilG_09172, TanjilG_17100
Mixed, incl. Cyclin-dependent kinase inhibitor, and UV-B-induced protein At3g17800-like: TanjilG_12776, TanjilG_19671, TanjilG_13786, TanjilG_24297, TanjilG_08515, TanjilG_31403, TanjilG_06339, TanjilG_09535, TanjilG_22326, TanjilG_25493, TanjilG_20083, TanjilG_27929, TanjilG_31317
Mixed, incl. 11-S seed storage protein, plant, and Cyclin-dependent kinase inhibitor: TanjilG_24297, TanjilG_08515, TanjilG_31403, TanjilG_06339, TanjilG_27929
mRNA decay by 5 to 3 exoribonuclease, and D-aminoacyl-tRNA deacylase: TanjilG_19497, TanjilG_09917, TanjilG_25049, TanjilG_25232, TanjilG_31121, TanjilG_31982, TanjilG_20514, TanjilG_30722, TanjilG_08357, TanjilG_08897, TanjilG_02562, TanjilG_12953, TanjilG_08896, TanjilG_26557, TanjilG_17871, TanjilG_27142, TanjilG_12625, TanjilG_08494, TanjilG_32637, TanjilG_23359, TanjilG_01320, TanjilG_08134, TanjilG_31772, TanjilG_21299, TanjilG_21294
Mixed, incl. Positive regulation of DNA endoreduplication, and Gtr1/RagA G protein conserved region: TanjilG_12776, TanjilG_19671, TanjilG_09535, TanjilG_25493, TanjilG_20083
Mixed, incl. Dullard phosphatase domain, eukaryotic, and Transcription factor AIG1-like: TanjilG_25412, TanjilG_12993, TanjilG_11893, TanjilG_12065, TanjilG_19836, TanjilG_28728, TanjilG_11939, TanjilG_30534, TanjilG_12883, TanjilG_19203, TanjilG_12693, TanjilG_16734, TanjilG_17153, TanjilG_05036, TanjilG_29500, TanjilG_30214, TanjilG_26815, TanjilG_26817, TanjilG_18907
Mixed, incl. Dullard phosphatase domain, eukaryotic, and Transcription factor AIG1-like: TanjilG_25412, TanjilG_12065, TanjilG_28728, TanjilG_11939, TanjilG_30534, TanjilG_19203, TanjilG_12693, TanjilG_16734, TanjilG_17153, TanjilG_29500, TanjilG_26815, TanjilG_26817, TanjilG_18907
Mixed, incl. 11-S seed storage protein, plant, and Dullard phosphatase domain, eukaryotic: TanjilG_12065, TanjilG_28728, TanjilG_30534, TanjilG_12693, TanjilG_17153, TanjilG_29500, TanjilG_26815
mRNA decay by 5 to 3 exoribonuclease: TanjilG_19497, TanjilG_09917, TanjilG_25049, TanjilG_25232, TanjilG_31121, TanjilG_31982, TanjilG_20514, TanjilG_08357, TanjilG_08897, TanjilG_02562, TanjilG_12953, TanjilG_08896, TanjilG_17871, TanjilG_27142, TanjilG_12625, TanjilG_08494, TanjilG_01320, TanjilG_08134, TanjilG_31772, TanjilG_21294
Mixed, incl. Protein RICE SALT SENSITIVE 3-like, and PLAT/LH2 domain: TanjilG_11041, TanjilG_13053, TanjilG_15204, TanjilG_00062, TanjilG_02995
mRNA decay by 5 to 3 exoribonuclease, and D-aminoacyl-tRNA deacylase: TanjilG_19497, TanjilG_09917, TanjilG_25049, TanjilG_31121, TanjilG_31982, TanjilG_20514, TanjilG_08357, TanjilG_08897, TanjilG_02562, TanjilG_12953, TanjilG_08896, TanjilG_12625, TanjilG_08494, TanjilG_01320, TanjilG_21294
Mixed, incl. Putative S-adenosyl-L-methionine-dependent methyltransferase, and Protein BREVIS RADIX-like: TanjilG_27393, TanjilG_26010, TanjilG_14696, TanjilG_18297, TanjilG_31650, TanjilG_04973
mRNA decay by 5 to 3 exoribonuclease, and YjeF N-terminal domain: TanjilG_19497, TanjilG_25049, TanjilG_31982, TanjilG_20514, TanjilG_08357, TanjilG_12953, TanjilG_08896, TanjilG_12625, TanjilG_08494, TanjilG_21294
Mixed, incl. Aleurone grain, and Modulation of host virulence by virus: TanjilG_19232, TanjilG_17974, TanjilG_23116, TanjilG_14290, TanjilG_19230, TanjilG_10022, TanjilG_14231, TanjilG_19231, TanjilG_29755, TanjilG_11288, TanjilG_15052, TanjilG_06317, TanjilG_02129, TanjilG_08326, TanjilG_28890, TanjilG_27356, TanjilG_26134, TanjilG_10461, TanjilG_23388, TanjilG_03253, TanjilG_16012, TanjilG_15981, TanjilG_24607, TanjilG_24641, TanjilG_04299, TanjilG_04359, TanjilG_17785, TanjilG_22608, TanjilG_13284, TanjilG_13428, TanjilG_09447
Mixed, incl. UV-B-induced protein At3g17800-like, and Aleurone grain: TanjilG_19232, TanjilG_17974, TanjilG_23116, TanjilG_19230, TanjilG_10022, TanjilG_14231, TanjilG_19231, TanjilG_29755, TanjilG_11288, TanjilG_15052, TanjilG_06317, TanjilG_02129, TanjilG_08326, TanjilG_28890, TanjilG_26134, TanjilG_10461, TanjilG_23388, TanjilG_03253, TanjilG_16012, TanjilG_15981, TanjilG_24641, TanjilG_04299, TanjilG_17785, TanjilG_22608, TanjilG_09447
Mixed, incl. UV-B-induced protein At3g17800-like, and Cyclin-dependent kinase inhibitor: TanjilG_17974, TanjilG_23116, TanjilG_19230, TanjilG_14231, TanjilG_15052, TanjilG_08326, TanjilG_28890, TanjilG_26134, TanjilG_10461, TanjilG_23388, TanjilG_16012, TanjilG_15981, TanjilG_04299
Mixed, incl. Cyclin-dependent kinase inhibitor, and UV-B-induced protein At3g17800-like: TanjilG_17974, TanjilG_23116, TanjilG_19230, TanjilG_08326, TanjilG_15981
Dcp2, box A domain, and YjeF N-terminal domain: TanjilG_25049, TanjilG_31982, TanjilG_12953, TanjilG_12625, TanjilG_08494
Mixed, incl. Fasciclin-like arabinogalactan protein, group A, and Modulation of host virulence by virus: TanjilG_19232, TanjilG_10022, TanjilG_19231, TanjilG_29755, TanjilG_11288, TanjilG_06317, TanjilG_02129, TanjilG_03253, TanjilG_24641, TanjilG_17785, TanjilG_22608, TanjilG_09447
Mixed, incl. Fasciclin-like arabinogalactan protein, group A, and Transcription corepressor activity: TanjilG_10022, TanjilG_29755, TanjilG_11288, TanjilG_06317, TanjilG_24641
Mixed, incl. Protein EMSY-LIKE, plant, and Protein disulfide isomerase activity: TanjilG_04397, TanjilG_03829, TanjilG_11961, TanjilG_08929, TanjilG_06928, TanjilG_20064
Whirly transcription factor, and RNA demethylase ALKBH9B/ALKBH10B-like: TanjilG_15370, TanjilG_21163, TanjilG_16614, TanjilG_30275, TanjilG_09445
Mixed, incl. Gibberellin binding, and DELLA, N-terminal domain superfamily: TanjilG_28432, TanjilG_11492, TanjilG_02816, TanjilG_10104, TanjilG_07545, TanjilG_18591, TanjilG_30835, TanjilG_21520, TanjilG_23873, TanjilG_12411, TanjilG_09138, TanjilG_29445, TanjilG_32244, TanjilG_06060, TanjilG_24632, TanjilG_04742, TanjilG_22467
Gibberellin binding, and DELLA, N-terminal domain superfamily: TanjilG_11492, TanjilG_07545, TanjilG_21520, TanjilG_12411, TanjilG_09138
Mixed, incl. Phytoalexin biosynthetic process, and Monoterpene metabolic process: TanjilG_28432, TanjilG_02816, TanjilG_18591, TanjilG_30835, TanjilG_32244, TanjilG_06060, TanjilG_04742, TanjilG_22467
Mixed, incl. Protein ENHANCED DISEASE RESISTANCE 2, C-terminal, and Endonuclease/Exonuclease/phosphatase family: TanjilG_22905, TanjilG_24539, TanjilG_09593, TanjilG_23164, TanjilG_25610, TanjilG_07109, TanjilG_27574, TanjilG_32532, TanjilG_04091, TanjilG_15887
Protein ENHANCED DISEASE RESISTANCE 2, C-terminal, and Endonuclease/exonuclease/phosphatase superfamily: TanjilG_22905, TanjilG_24539, TanjilG_23164, TanjilG_25610, TanjilG_04091
Four repeated domains in the Fasciclin I family of proteins, present in many other contexts.: TanjilG_20945, TanjilG_11363, TanjilG_10320, TanjilG_32314, TanjilG_07957
Dcp1-like decapping family, and D-aminoacyl-tRNA deacylase: TanjilG_09917, TanjilG_31121, TanjilG_08897, TanjilG_02562, TanjilG_01320
RING finger protein Unkempt-like, and RING domain-containing protein NIP1/2-like: TanjilG_01165, TanjilG_11639, TanjilG_29501, TanjilG_00667, TanjilG_22865
Protein of unknown function DUF760, and SnoaL-like domain: TanjilG_19521, TanjilG_11536, TanjilG_03851, TanjilG_08270, TanjilG_14347, TanjilG_21987, TanjilG_20632, TanjilG_17392, TanjilG_32059, TanjilG_04171, TanjilG_04169
Mixed, incl. SnoaL-like domain, and Uncharacterized ACR, COG1678: TanjilG_11536, TanjilG_08270, TanjilG_20632, TanjilG_17392, TanjilG_32059, TanjilG_04169
Mostly uncharacterized, incl. Protein of unknown function DUF868, plant, and Domain of unknown function DUF641, plant: TanjilG_14529, TanjilG_01480, TanjilG_23029, TanjilG_25833, TanjilG_07857, TanjilG_31041, TanjilG_18293, TanjilG_03652, TanjilG_03685, TanjilG_17669, TanjilG_13092, TanjilG_18323, TanjilG_18336, TanjilG_11266, TanjilG_19793, TanjilG_01046, TanjilG_11260, TanjilG_10970, TanjilG_02815, TanjilG_20458, TanjilG_19629, TanjilG_17527, TanjilG_08163, TanjilG_00105, TanjilG_00203, TanjilG_24498, TanjilG_31112, TanjilG_31622, TanjilG_02561, TanjilG_26530, TanjilG_26604, TanjilG_02222, TanjilG_00948, TanjilG_01010, TanjilG_25615, TanjilG_12354, TanjilG_12479, TanjilG_32276, TanjilG_17096, TanjilG_17351, TanjilG_17344, TanjilG_17150, TanjilG_09120, TanjilG_30183, TanjilG_00748, TanjilG_23636, TanjilG_29816, TanjilG_03190, TanjilG_20141, TanjilG_03255, TanjilG_01323, TanjilG_28104, TanjilG_15913, TanjilG_26893, TanjilG_24653, TanjilG_19139, TanjilG_22503, TanjilG_31497, TanjilG_25374
Mostly uncharacterized, incl. Protein of unknown function DUF868, plant, and Protein of unknown function DUF1635: TanjilG_14529, TanjilG_01480, TanjilG_23029, TanjilG_25833, TanjilG_07857, TanjilG_31041, TanjilG_18293, TanjilG_03652, TanjilG_18323, TanjilG_11266, TanjilG_19793, TanjilG_11260, TanjilG_02815, TanjilG_20458, TanjilG_19629, TanjilG_17527, TanjilG_08163, TanjilG_24498, TanjilG_31112, TanjilG_31622, TanjilG_02561, TanjilG_26604, TanjilG_00948, TanjilG_25615, TanjilG_12354, TanjilG_12479, TanjilG_17096, TanjilG_17351, TanjilG_17344, TanjilG_17150, TanjilG_09120, TanjilG_30183, TanjilG_00748, TanjilG_23636, TanjilG_29816, TanjilG_03190, TanjilG_20141, TanjilG_03255, TanjilG_28104, TanjilG_26893, TanjilG_24653, TanjilG_19139, TanjilG_25374
Mixed, incl. Protein of unknown function DUF868, plant, and Protein of unknown function DUF1635: TanjilG_14529, TanjilG_01480, TanjilG_25833, TanjilG_07857, TanjilG_31041, TanjilG_18293, TanjilG_18323, TanjilG_11266, TanjilG_19793, TanjilG_11260, TanjilG_02815, TanjilG_19629, TanjilG_17527, TanjilG_08163, TanjilG_24498, TanjilG_31112, TanjilG_31622, TanjilG_02561, TanjilG_26604, TanjilG_25615, TanjilG_12354, TanjilG_12479, TanjilG_17096, TanjilG_17351, TanjilG_17344, TanjilG_17150, TanjilG_09120, TanjilG_30183, TanjilG_23636, TanjilG_29816, TanjilG_03190, TanjilG_20141, TanjilG_03255, TanjilG_24653, TanjilG_25374
